Organism: Arabidopsis thaliana
Source: PlantRegMap

Targets with a motif in open or footprinted chromatin (112):
LEA4-5, AT3G62710, AT5G44565, GILP, AT5G11850, AT1G77600, AT1G53200, AT5G55855, SPY, AT3G05980, AT1G08890, GAUT6, ZF14, PPT2, AT1G26270, AT3G55573, XT1, PLP3b, CPK15, AT5G47360, AT5G57887, SERAT1;1, BLH4, COR15A, AT3G55760,
HVA22A, AT5G17460, UDG4, AT4G12000, AT5G56160, AT2G36130, FT1, AT2G20830, AT3G28230, AT2G23120, APG8H, SS1, AT2G16660, AT3G05940, AT3G27220, AT3G28223, MYBC1, AT5G65240, BTI3, AT1G21790, PLP3a, AT4G22265, AT3G18310, PRA8, AT4G01140,
AT2G03230, AT3G01560, AT3G55940, WIP3, AT5G19025, DEP, RAP2.9, AT5G42570, AT3G55350, AT3G27230, AT4G30650, SQP2, AT3G58795, AT3G20720, AT1G52270, GR1, AT3G05905, RAB18, AT5G21020, HVA22D, emb1187, QUL1, RAP2.6, AT4G32190, AT2G35540,
AT1G51090, AT5G19030, AT2G42520, AT2G34910, COX17, AT3G25210, PLA-I{beta]2, AT5G57720, GulLO2, AT1G53633, AT2G41178, PLDALPHA1, PUP14, PUB18, GSA1, E13L3, AT3G19340, AT4G24170, LTI30, PGIP1, PBC2, AT4G38760, NAC069, RAP2.1, AT5G23950,
AT4G23540, NAC027, AT5G57510, AT1G33270, AT5G13200, CYS1, H2AXA, NPH4, AT5G63100, AT1G51840, AT1G50660, AT5G08200

Regulon: ddf2 targets
Transcription factor gene: AT1G63030
